UDP-alpha-D-xylose biosynthesis in Hydrotalea sandarakina

Class: Nucleotide-sugar biosynthesis. Proteins placed by automatic annotation (unreviewed entries).

Other members. Genes: LX80_01108 (A0A2W7RT22)
